Tetrahydrofolate biosynthesis in Candidatus Nanopelagicus limnae

Class: Cofactor biosynthesis. Proteins placed by automatic annotation (unreviewed entries).

Sub-pathway: 2-amino-4-hydroxy-6-hydroxymethyl-7,8-dihydropteridine diphosphate from 7,8-dihydroneopterin triphosphate
Step 3 of 4: dihydroneopterin aldolase (EC 4.1.2.25). Genes: folB (B1s21122_00445, A0A249JWE7)
  7,8-dihydroneopterin = 6-hydroxymethyl-7,8-dihydropterin + glycolaldehyde [RHEA:10540]
Step 4 of 4: 2-amino-4-hydroxy-6-hydroxymethyldihydropteridine diphosphokinase (EC 2.7.6.3). Genes: folK (B1s21122_00450, A0A249JWD9)
  6-hydroxymethyl-7,8-dihydropterin + ATP = (7,8-dihydropterin-6-yl)methyl diphosphate + AMP + H(+) [RHEA:11412]

Sub-pathway: 7,8-dihydrofolate from 2-amino-4-hydroxy-6-hydroxymethyl-7,8-dihydropteridine diphosphate and 4-aminobenzoate
Step 1 of 2: dihydropteroate synthase (EC 2.5.1.15). Genes: folP (B1s21122_00440, A0A249JWE0)
  (7,8-dihydropterin-6-yl)methyl diphosphate + 4-aminobenzoate = 7,8-dihydropteroate + diphosphate [RHEA:19949]
